Type IVB secretion/DNA transfer system in Aquella oligotrophica DSM 100970

Genome GCF_002892535.1 (Betaproteobacteria); 1 of 7 orthologous groups present.

- DotG, Type IVB secretion/DNA transfer system protein DotG/IcmE, contains pentapeptide repeats (COG1357): CUN60_RS01085 (WP_102950254.1, 361 aa), CUN60_RS11010 (WP_102952087.1, 456 aa), CUN60_RS12405 (WP_102952344.1, 856 aa)
Not found in this genome: DotC (COG6034), DotD (COG6035), DotE (COG6036), DotF (COG6037), DotH (COG6038), DotN (COG6039)
